Pathway: Nucleocytoplasmic transport - Kwoniella dejecticola
KEGG pathway kdj03013
Organism: Kwoniella dejecticola (Eukaryotes > Fungi > Basidiomycetes > Tremellomycetes)
Projected from a reference pathway through KEGG orthologs, so not all of it need apply to this organism.
Class: Genetic Information Processing > Translation

## Genes
  I303_101377 (28965085): elongation factor 1-alpha [K03231]
  I303_100788 (28964489): 60S ribosomal export protein NMD3 [K07562]
  I303_108456 (28970918): GTP-binding nuclear protein Ran [K07936]
  I303_105603 (28968653): nucleoprotein TPR [K09291]
  I303_107171 (28970272): ubiquitin-conjugating enzyme E2 I [K10577]
  I303_108051 (28971741): (RefSeq) ATP-dependent RNA helicase SUB2 [K12812; EC 5.6.2.7]
  I303_103059 (28966778): RNA-binding protein 8A [K12876]
  I303_101770 (28965793): protein mago nashi [K12877]
  I303_108481 (28970896): THO complex subunit 1 [K12878]
  I303_103468 (28967190): THO complex subunit 2 [K12879]
  I303_105960 (28969680): THO complex subunit 4 [K12881]
  I303_107424 (28970527): THO complex subunit 4 [K12881]
  I303_103951 (28967667): nuclear cap-binding protein subunit 1 [K12882]
  I303_104711 (28968008): nuclear cap-binding protein subunit 2 [K12883]
  I303_102890 (28966609): (RefSeq) ATP-dependent RNA helicase FAL1 [K13025; EC 5.6.2.7]
  I303_104018 (28967736): serine/arginine repetitive matrix protein 1 [K13171]
  I303_107108 (28970209): THO complex subunit 5 [K13174]
  I303_107349 (28970452): protein transport protein SEC13 [K14004]
  I303_107271 (28970372): nuclear RNA export factor [K14284]
  I303_103184 (28966906): NTF2-related export protein 1/2 [K14285]
  I303_108446 (28970928): exportin-T [K14288]
  I303_106099 (28969817): exportin-1 [K14290]
  I303_101776 (28965787): importin subunit beta-1 [K14293]
  I303_103944 (28967660): nuclear pore complex protein Nup98-Nup96 [K14297]
  I303_107952 (28971644): mRNA export factor [K14298]
  I303_103992 (28967708): nucleoporin SEH1 [K14299]
  I303_100891 (28964594): nuclear pore complex protein Nup133 [K14300]
  I303_107242 (28970343): nuclear pore complex protein Nup107 [K14301]
  I303_105044 (28969209): nuclear pore complex protein Nup160 [K14303]
  I303_103541 (28967262): nuclear pore complex protein Nup85 [K14304]
  I303_105155 (28969098): nuclear pore complex protein Nup62 [K14306]
  I303_100204 (28963906): nucleoporin p58/p45 [K14307]
  I303_102071 (28965487): nuclear pore complex protein Nup54 [K14308]
  I303_100962 (28964665): nuclear pore complex protein Nup93 [K14309]
  I303_100494 (28964193): nuclear pore complex protein Nup205 [K14310]
  I303_106491 (28971950): nuclear pore complex protein Nup188 [K14311]
  I303_101760 (28965803): nuclear pore complex protein Nup155 [K14312]
  I303_105021 (28969232): nucleoporin NDC1 [K14315]
  I303_105157 (28969096): Ran GTPase-activating protein 1 [K14319]
  I303_102062 (28965498): histone deacetylase complex subunit SAP18 [K14324]
  I303_103146 (28966866): RNA-binding protein with serine-rich domain 1 [K14325]
  I303_107865 (28971567): (RefSeq) uncharacterized protein [K14326; EC 5.6.2.5, 5.6.2.3]
  I303_106402 (28972038): regulator of nonsense transcripts 2 [K14327]
  I303_108441 (28970933): regulator of nonsense transcripts 3 [K14328]
  I303_100879 (28964581): importin subunit alpha-6/7 [K15042]
  I303_105612 (28968644): transportin-3 [K15436]
  I303_101008 (28964711): exportin-2 (importin alpha re-exporter) [K18423]
  I303_107418 (28970521): (RefSeq) uncharacterized protein [K18655; EC 5.6.2.7]
  I303_107703 (28971409): nucleoporin NUP1 [K18721]
  I303_104350 (28968374): nucleoporin NUP2 [K18722]
  I303_102168 (28965391): nucleoporin GLE1 [K18723]
  I303_102964 (28966682): nucleoporin POM152 [K18725]
  I303_108227 (28971146): transportin-1 [K18752]
  I303_106578 (28971864): importin-4 [K20221]
  I303_105913 (28969634): importin-5 [K20222]
  I303_108715 (28970659): importin-9 [K20224]
  I303_101147 (28964852): transmembrane protein 33 [K20724]
  I303_102464 (28966178): importin-11 [K25201]
